# Galactose metabolism - Staphylococcus roterodami
KEGG pathway srot00052
Organism: Staphylococcus roterodami (Prokaryotes > Bacteria > Bacilli > Staphylococcus)
Genes are placed on KEGG's reference pathway by orthology. The organism may not use every step.
Class: Metabolism > Carbohydrate metabolism

[Reactions]
* D-Galactose <=> alpha-D-Galactose (R10619, EC 5.1.3.3). Catalysed by aldose 1-epimerase: ML435_11220.
* D-Tagatose 6-phosphate <=> D-Tagatose 1,6-bisphosphate. D-Tagatose 6-phosphate + ATP <=> D-Tagatose 1,6-bisphosphate + ADP (R03236, EC 2.7.1.11, 2.7.1.144). Catalysed by 6-phosphofructokinase 1: pfkA (ML435_07965); tagatose 6-phosphate kinase: lacC (ML435_10525).
* D-Tagatose 1,6-bisphosphate <=> Glycerone phosphate + D-Glyceraldehyde 3-phosphate (R01069, EC 4.1.2.40). Catalysed by tagatose 1,6-diphosphate aldolase: lacD (ML435_10520).
* D-Tagatose 6-phosphate <=> D-Tagatose 1,6-bisphosphate. CTP + D-Tagatose 6-phosphate <=> CDP + D-Tagatose 1,6-bisphosphate (R03237, EC 2.7.1.11). Catalysed by 6-phosphofructokinase 1: pfkA.
* D-Tagatose 6-phosphate <=> D-Tagatose 1,6-bisphosphate. UTP + D-Tagatose 6-phosphate <=> UDP + D-Tagatose 1,6-bisphosphate (R03238, EC 2.7.1.11). Catalysed by 6-phosphofructokinase 1: pfkA.
* D-Tagatose 6-phosphate <=> D-Tagatose 1,6-bisphosphate. ITP + D-Tagatose 6-phosphate <=> IDP + D-Tagatose 1,6-bisphosphate (R03239, EC 2.7.1.11). Catalysed by 6-phosphofructokinase 1: pfkA.
* Galactitol => Galactitol 1-phosphate. Galactitol + Protein N(pi)-phospho-L-histidine <=> Galactitol 1-phosphate + Protein histidine (R05570, EC 2.7.1.200). Catalysed by galactitol PTS system EIIA component: ML435_01040; galactitol PTS system EIIB component: ML435_01045; galactitol PTS system EIIC component: ML435_01050.
* alpha-D-Glucose <=> alpha-D-Glucose 6-phosphate. ATP + alpha-D-Glucose <=> ADP + alpha-D-Glucose 6-phosphate (R01786, EC 2.7.1.2). Catalysed by glucokinase: ML435_07245.
* Lactose => Lactose 6'-phosphate. Protein N(pi)-phospho-L-histidine + Lactose <=> Protein histidine + Lactose 6'-phosphate (R04393, EC 2.7.1.207). Catalysed by lactose PTS system EIIA component: ML435_10515; lactose PTS system EIICB component: ML435_10510.
* Lactose 6'-phosphate => D-Galactose 6-phosphate. Lactose 6'-phosphate + H2O <=> beta-D-Glucose + D-Galactose 6-phosphate (R03256, EC 3.2.1.85). Catalysed by 6-phospho-beta-galactosidase: lacG (ML435_10505).
* D-Galactose 6-phosphate <=> D-Tagatose 6-phosphate (R03240, EC 5.3.1.26). Catalysed by galactose-6-phosphate isomerase: lacB (ML435_10530), lacA (ML435_10535).
* Sucrose => D-Glucose + D-Fructose. Sucrose + H2O <=> D-Fructose + D-Glucose (R00801, EC 3.2.1.20, 3.2.1.26). Catalysed by alpha-glucosidase: ML435_07025; beta-fructofuranosidase: ML435_09715.
* Raffinose => Melibiose. Raffinose + H2O <=> Melibiose + D-Fructose (R02410, EC 3.2.1.26). Catalysed by beta-fructofuranosidase: ML435_09715.
* Stachyose => D-Gal alpha 1->6D-Gal alpha 1->6D-Glucose. Stachyose + H2O <=> D-Gal alpha 1->6D-Gal alpha 1->6D-Glucose + D-Fructose (R03635, EC 3.2.1.26). Catalysed by beta-fructofuranosidase: ML435_09715.
* D-Glucose 1-phosphate <=> UDP-glucose. UTP + D-Glucose 1-phosphate <=> Diphosphate + UDP-glucose (R00289, EC 2.7.7.9). Catalysed by UTP--glucose-1-phosphate uridylyltransferase: galU (ML435_11995).
* D-Glucose 1-phosphate <=> alpha-D-Glucose 6-phosphate (R00959, EC 5.4.2.2). Catalysed by phosphoglucomutase: ML435_11955.
